MapMan bin: Cellular respiration > oxidative phosphorylation > cytochrome c oxidase complex > accessory assembly components > component SURF1
Species: Miscanthus sinensis
Database: MapMan bin assignment (PLAZA 5.0)
Identifier: 2.4.5.2.8
Parent bin: Cellular respiration > oxidative phosphorylation > cytochrome c oxidase complex > accessory assembly components

Genes assigned to this bin (2):
- Misin02G443200
- Misin01G447500
